Sulfur metabolism - Corallococcus exiguus
KEGG pathway cexi00920
Organism: Corallococcus exiguus (Prokaryotes > Bacteria > Myxococcota > Corallococcus)
The steps and any description are KEGG's general ones. This genome's genes are matched to them by orthology.
Class: Metabolism > Energy metabolism

[Cysteine biosynthesis, serine => cysteine (module M00021, complete in this genome)]
1) L-Serine => O-Acetyl-L-serine. L-Serine + Acetyl-CoA <=> O-Acetyl-L-serine + CoA (R00586, EC 2.3.1.30). Catalysed by serine O-acetyltransferase: ACN6A2_00080, ACN6A2_01880, epsC (ACN6A2_09215), epsC (ACN6A2_17775), ACN6A2_26600, ACN6A2_26630.
2) O-Acetyl-L-serine + Hydrogen sulfide => L-Cysteine. O-Acetyl-L-serine + Hydrogen sulfide <=> L-Cysteine + Acetate (R00897, EC 2.5.1.47). Catalysed by cysteine synthase: ACN6A2_12570.

[Further reactions]
* Sulfate <=> Adenylyl sulfate. ATP + Sulfate <=> Diphosphate + Adenylyl sulfate (R00529, EC 2.7.7.4). Catalysed by sulfate adenylyltransferase subunit 1: ACN6A2_40670; sulfate adenylyltransferase subunit 2: cysD (ACN6A2_40675).
* Adenylyl sulfate => 3'-Phosphoadenylyl sulfate. ATP + Adenylyl sulfate <=> ADP + 3'-Phosphoadenylyl sulfate (R00509, EC 2.7.1.25). Catalysed by adenylylsulfate kinase: cysC (ACN6A2_37110), cysC (ACN6A2_40665).
* 3-(Methylthio)propanoyl-CoA => 3-(Methylthio)acryloyl-CoA. 3-(Methylthio)propanoyl-CoA + Acceptor <=> 3-(Methylthio)acryloyl-CoA + Reduced acceptor (R11130, EC 1.3.99.41). Catalysed by 3-(methylsulfanyl)propanoyl-CoA dehydrogenase: ACN6A2_41905.
* Sulfate <=> Adenylyl sulfate. ADP + Sulfate <=> Orthophosphate + Adenylyl sulfate (R00530, EC 2.7.7.5). Catalysed by sulfate adenylyltransferase (ADP) / ATP adenylyltransferase: ACN6A2_29595.
* 3'-Phosphoadenylyl sulfate => Adenylyl sulfate. 3'-Phosphoadenylyl sulfate + H2O <=> Adenylyl sulfate + Orthophosphate (R00508, EC 3.1.3.7). Catalysed by 3'(2'), 5'-bisphosphate nucleotidase: ACN6A2_30030.
* Hydrogen sulfide => Polysulfide. n Hydrogen sulfide + n Quinone <=> Polysulfide + n Hydroquinone (R10152, EC 1.8.5.4). Catalysed by sulfide:quinone oxidoreductase: ACN6A2_35645.
* Thiosulfate => Sulfite. Thiosulfate + Cyanide ion <=> Sulfite + Thiocyanate (R01931, EC 2.8.1.1). Catalysed by thiosulfate sulfurtransferase: ACN6A2_18910.
* L-Homoserine => O-Succinyl-L-homoserine. Succinyl-CoA + L-Homoserine <=> CoA + O-Succinyl-L-homoserine (R01777, EC 2.3.1.46). Catalysed by homoserine O-acetyltransferase/O-succinyltransferase: ACN6A2_10200, ACN6A2_26005, ACN6A2_36780.

[Other genes on the map]
* ACN6A2_17275: ABC transporter substrate-binding protein [K15553]
* ACN6A2_17270: ABC transporter permease [K15554]
* ACN6A2_02840: cysteine synthase
* cysK (ACN6A2_09220): (GenBank) cysteine synthase

[Modules complete in this genome]
* Cysteine biosynthesis, serine => cysteine (M00021)
